Benzoate degradation - Limosilactobacillus portuensis
KEGG pathway lpor00362
Organism: Limosilactobacillus portuensis (Prokaryotes > Bacteria > Bacilli > Limosilactobacillus)
The steps and any description are KEGG's general ones. This genome's genes are matched to them by orthology.
Class: Metabolism > Xenobiotics biodegradation and metabolism

[Reactions]
  2-Hydroxymuconate <=> gamma-Oxalocrotonate (R03966, EC 5.3.2.6). Catalysed by 4-oxalocrotonate tautomerase: PRK60_03815.
  2-Carboxy-2,5-dihydro-5-oxofuran-2-acetate <=> 2-Oxo-2,3-dihydrofuran-5-acetate. 2-Carboxy-2,5-dihydro-5-oxofuran-2-acetate <=> 2-Oxo-2,3-dihydrofuran-5-acetate + CO2 (R03470, EC 4.1.1.44). Catalysed by 4-carboxymuconolactone decarboxylase: PRK60_04505.
  (S)-3-Hydroxybutanoyl-CoA => Acetoacetyl-CoA. (S)-3-Hydroxybutanoyl-CoA + NADP+ <=> Acetoacetyl-CoA + NADPH + H+ (R01976, EC 1.1.1.157). Catalysed by 3-hydroxybutyryl-CoA dehydrogenase: PRK60_01075.
  Acetoacetyl-CoA => Acetyl-CoA. 2 Acetyl-CoA <=> CoA + Acetoacetyl-CoA (R00238, EC 2.3.1.9). Catalysed by acetyl-CoA C-acetyltransferase: PRK60_09060.
